Organism: Homo sapiens
Evidence: text mining, prediction, high-throughput screens or automatic expansion of pathway diagrams; not curated as such by hand

Text-mined or predicted regulation:
1. Transcription factors without a cited paper, each regulates transcription of [this gene product]: ATF4, CEBPD, CEBPG, GFI1B, MAFG, MEIS1, SNAPC4, ZNF274, ZNF83 [ReMap, DoRothEA confidence D]; CEBPA, CTCF, E2F1, EGR1, ESR1, FOS, GATA3, MITF, SOX2, STAT1, TFAP2C, ZNF263 [PAZAR, DoRothEA confidence D]; CUX1 [HOCOMOCO, JASPAR, ReMap, DoRothEA confidence C]; HNF4A [PAZAR, ReMap, DoRothEA confidence B]

Target: SLC30A10
Identifier: Q6XR72
Protein name: Calcium/manganese antiporter SLC30A10